Homologous recombination - Microcella daejeonensis
KEGG pathway mdb03440
Organism: Microcella daejeonensis (Prokaryotes > Bacteria > Actinomycetota > Microcella)
Genes are placed on KEGG's reference pathway by orthology. The organism may not use every step.
Class: Genetic Information Processing > Replication and repair

[Genes]
  OVN18_04660: single-stranded DNA-binding protein [K03111]
  OVN18_09815: single-stranded DNA-binding protein [K03111]
  recF (OVN18_04750): DNA replication/repair protein RecF [K03629]
  recO (OVN18_11055): DNA repair protein RecO [K03584]
  recR (OVN18_02995): recombination mediator RecR [K06187]
  recA (OVN18_00400): recombinase RecA [K03553]
  polA (OVN18_11905): DNA polymerase I [K02335; EC 2.7.7.7]
  ruvA (OVN18_11605): Holliday junction branch migration protein RuvA [K03550]
  ruvB (OVN18_11610): Holliday junction branch migration DNA helicase RuvB [K03551; EC 5.6.2.4]
  ruvC (OVN18_11600): crossover junction endodeoxyribonuclease RuvC [K01159; EC 3.1.21.10]
  OVN18_01280: ATP-dependent DNA helicase RecG [K03655; EC 5.6.2.4]
  dnaE (OVN18_12575): DNA polymerase III subunit alpha [K02337; EC 2.7.7.7]
  dnaN (OVN18_04745): DNA polymerase III subunit beta [K02338; EC 2.7.7.7]
  OVN18_03000: DNA polymerase III subunit gamma and tau [K02343; EC 2.7.7.7]
  holA (OVN18_10860): DNA polymerase III subunit delta [K02340; EC 2.7.7.7]
  OVN18_07145: DNA polymerase III subunit delta' [K02341; EC 2.7.7.7]
  OVN18_08455: 3'-5' exonuclease [K02342; EC 2.7.7.7]
  OVN18_12125: 3'-5' exonuclease [K02342; EC 2.7.7.7]
  OVN18_11790: primosomal protein N' [K04066; EC 5.6.2.4]
